Organism: Chryseobacterium angstadtii. Proteins placed by automatic annotation (unreviewed entries).

Member: phenylacetate--CoA ligase (EC 6.2.1.30). Genes: ACM46_00365 (A0A0J7LAP9)
  2-phenylacetate + ATP + CoA = phenylacetyl-CoA + AMP + diphosphate [RHEA:20956]

Pathway: phenylacetate degradation (aromatic compound metabolism) in Chryseobacterium angstadtii.
